Acetyl-CoA biosynthesis in Desulfosporosinus acidiphilus SJ4

Class: Metabolic intermediate biosynthesis. Proteins placed by automatic annotation (unreviewed entries).

Sub-pathway: acetyl-CoA from acetate
Step 1 of 2: acetate kinase (EC 2.7.2.1). Genes: ackA (Desaci_3663, I4D9S0)
  acetate + ATP = acetyl phosphate + ADP [RHEA:11352]
